Organism: Kroppenstedtia pulmonis. Proteins placed by automatic annotation (unreviewed entries).

Sub-pathway: (S)-tetrahydrodipicolinate from L-aspartate
Step 1 of 4: aspartate kinase (EC 2.7.2.4). Genes: dapG (GXN76_08695, A0A7D3Y4Z9), GXN76_05805 (A0A7D4CEP9)
  L-aspartate + ATP = 4-phospho-L-aspartate + ADP [RHEA:23776]
Step 2 of 4: aspartate-semialdehyde dehydrogenase (EC 1.2.1.11). Genes: asd (GXN76_08700, A0A7D4B2M4)
  L-aspartate 4-semialdehyde + phosphate + NADP(+) = 4-phospho-L-aspartate + NADPH + H(+) [RHEA:24284]
Step 3 of 4: 4-hydroxy-tetrahydrodipicolinate synthase (EC 4.3.3.7). Genes: dapA (GXN76_08690, A0A7D4C9E3)
  L-aspartate 4-semialdehyde + pyruvate = (2S,4S)-4-hydroxy-2,3,4,5-tetrahydrodipicolinate + H2O + H(+) [RHEA:34171]
Step 4 of 4: 4-hydroxy-tetrahydrodipicolinate reductase (EC 1.17.1.8). Genes: dapB (GXN76_07610, A0A7D4C6D3)
  (S)-2,3,4,5-tetrahydrodipicolinate + NAD(+) + H2O = (2S,4S)-4-hydroxy-2,3,4,5-tetrahydrodipicolinate + NADH + H(+) [RHEA:35323]
  (S)-2,3,4,5-tetrahydrodipicolinate + NADP(+) + H2O = (2S,4S)-4-hydroxy-2,3,4,5-tetrahydrodipicolinate + NADPH + H(+) [RHEA:35331]

Sub-pathway: LL-2,6-diaminopimelate from (S)-tetrahydrodipicolinate (acetylase route)
Step 1 of 3: tetrahydrodipicolinate N-acetyltransferase (EC 2.3.1.89). Genes: dapD (GXN76_03410, A0A7D4CE72)
  (S)-2,3,4,5-tetrahydrodipicolinate + acetyl-CoA + H2O = L-2-acetamido-6-oxoheptanedioate + CoA [RHEA:13085]
Step 3 of 3: N-acetyldiaminopimelate deacetylase (EC 3.5.1.47). Genes: GXN76_03400 (A0A7D4BIZ8)
  N-acetyl-(2S,6S)-2,6-diaminopimelate + H2O = (2S,6S)-2,6-diaminopimelate + acetate [RHEA:20405]

Sub-pathway: DL-2,6-diaminopimelate from LL-2,6-diaminopimelate
Step 1 of 1: diaminopimelate epimerase (EC 5.1.1.7). Genes: dapF (GXN76_09565, A0A7D4CXK3)
  (2S,6S)-2,6-diaminopimelate = meso-2,6-diaminopimelate [RHEA:15393]

Sub-pathway: L-lysine from DL-2,6-diaminopimelate
Step 1 of 1: diaminopimelate decarboxylase (EC 4.1.1.20). Genes: lysA (GXN76_07145, A0A7D4BS23)
  meso-2,6-diaminopimelate + H(+) = L-lysine + CO2 [RHEA:15101]

Pathway: L-lysine biosynthesis via DAP pathway (amino-acid biosynthesis) in Kroppenstedtia pulmonis.
